Organism: Rhodanobacter fulvus Jip2. Proteins placed by automatic annotation (unreviewed entries).

Member: aldose 1-epimerase (EC 5.1.3.3). Genes: UU9_09687 (I4VQ07), UU9_07838 (I4VRN1)
  alpha-D-glucose = beta-D-glucose [RHEA:10264]

Pathway: hexose metabolism (carbohydrate metabolism) in Rhodanobacter fulvus Jip2.
